L-valine degradation in Pseudidiomarina donghaiensis

Class: Amino-acid degradation. Proteins placed by automatic annotation (unreviewed entries).

Member: 3-hydroxyisobutyrate dehydrogenase (EC 1.1.1.31). Genes: mmsB (CWE24_04385, A0A432XLZ1)
  3-hydroxy-2-methylpropanoate + NAD(+) = 2-methyl-3-oxopropanoate + NADH + H(+) [RHEA:17681]
